Regulon: Kalax.0092s0091 targets (part 2 of 3)
Species: Kalanchoe marnieriana
Database: PlantRegMap
Method: promoter scan with the factor's binding motif, no further support

Genes with the motif in their promoter, continued:
Kalax.0116s0003 Kalax.0116s0031 Kalax.0116s0055 Kalax.0116s0056 Kalax.0116s0066 Kalax.0116s0067 Kalax.0116s0068 Kalax.0117s0008 Kalax.0117s0030 Kalax.0117s0031 Kalax.0117s0060 Kalax.0117s0063 Kalax.0117s0068 Kalax.0117s0083 Kalax.0117s0091 Kalax.0117s0101 Kalax.0118s0001 Kalax.0118s0019 Kalax.0118s0027 Kalax.0118s0028 Kalax.0118s0034 Kalax.0118s0057 Kalax.0118s0079 Kalax.0118s0086 Kalax.0119s0011
Kalax.0119s0023 Kalax.0119s0025 Kalax.0120s0001 Kalax.0120s0020 Kalax.0120s0021 Kalax.0120s0040 Kalax.0120s0041 Kalax.0120s0053 Kalax.0120s0058 Kalax.0120s0067 Kalax.0120s0068 Kalax.0121s0005 Kalax.0121s0015 Kalax.0122s0007 Kalax.0122s0016 Kalax.0122s0018 Kalax.0122s0041 Kalax.0122s0062 Kalax.0122s0063 Kalax.0123s0001 Kalax.0123s0009 Kalax.0123s0010 Kalax.0123s0026 Kalax.0123s0043 Kalax.0123s0044
Kalax.0123s0049 Kalax.0124s0030 Kalax.0124s0031 Kalax.0124s0041 Kalax.0124s0061 Kalax.0124s0064 Kalax.0124s0067 Kalax.0124s0068 Kalax.0124s0069 Kalax.0125s0012 Kalax.0125s0030 Kalax.0125s0043 Kalax.0125s0060 Kalax.0125s0061 Kalax.0126s0002 Kalax.0126s0032 Kalax.0126s0033 Kalax.0126s0034 Kalax.0126s0044 Kalax.0126s0054 Kalax.0126s0055 Kalax.0126s0060 Kalax.0126s0071 Kalax.0127s0053 Kalax.0127s0065
Kalax.0128s0003 Kalax.0128s0023 Kalax.0128s0025 Kalax.0128s0054 Kalax.0128s0069 Kalax.0129s0006 Kalax.0129s0029 Kalax.0129s0033 Kalax.0130s0019 Kalax.0130s0020 Kalax.0130s0057 Kalax.0130s0070 Kalax.0130s0075 Kalax.0130s0077 Kalax.0130s0078 Kalax.0130s0091 Kalax.0130s0096 Kalax.0131s0006 Kalax.0131s0015 Kalax.0131s0025 Kalax.0131s0027 Kalax.0131s0042 Kalax.0131s0046 Kalax.0131s0052 Kalax.0131s0072
Kalax.0132s0015 Kalax.0132s0021 Kalax.0132s0025 Kalax.0132s0030 Kalax.0132s0035 Kalax.0132s0037 Kalax.0132s0038 Kalax.0132s0039 Kalax.0132s0044 Kalax.0132s0066 Kalax.0132s0080 Kalax.0132s0087 Kalax.0133s0002 Kalax.0133s0005 Kalax.0133s0025 Kalax.0133s0034 Kalax.0133s0044 Kalax.0133s0048 Kalax.0133s0052 Kalax.0133s0056 Kalax.0134s0029 Kalax.0134s0039 Kalax.0134s0043 Kalax.0134s0053 Kalax.0134s0061
Kalax.0135s0004 Kalax.0135s0015 Kalax.0135s0033 Kalax.0135s0052 Kalax.0135s0054 Kalax.0135s0063 Kalax.0135s0069 Kalax.0135s0070 Kalax.0135s0083 Kalax.0136s0010 Kalax.0136s0015 Kalax.0136s0045 Kalax.0136s0057 Kalax.0136s0078 Kalax.0136s0082 Kalax.0136s0083 Kalax.0136s0092 Kalax.0136s0096 Kalax.0136s0097 Kalax.0136s0099 Kalax.0136s0104 Kalax.0136s0111 Kalax.0136s0114 Kalax.0137s0018 Kalax.0137s0021
Kalax.0137s0050 Kalax.0137s0059 Kalax.0137s0076 Kalax.0137s0078 Kalax.0137s0082 Kalax.0137s0083 Kalax.0138s0021 Kalax.0138s0023 Kalax.0138s0037 Kalax.0138s0042 Kalax.0138s0048 Kalax.0138s0050 Kalax.0138s0054 Kalax.0139s0030 Kalax.0139s0031 Kalax.0139s0037 Kalax.0139s0038 Kalax.0139s0058 Kalax.0139s0071 Kalax.0140s0020 Kalax.0140s0025 Kalax.0140s0026 Kalax.0140s0027 Kalax.0140s0038 Kalax.0140s0044
Kalax.0140s0046 Kalax.0140s0061 Kalax.0140s0072 Kalax.0140s0074 Kalax.0140s0092 Kalax.0140s0099 Kalax.0141s0007 Kalax.0141s0008 Kalax.0141s0011 Kalax.0141s0015 Kalax.0141s0030 Kalax.0141s0044 Kalax.0141s0045 Kalax.0141s0051 Kalax.0141s0060 Kalax.0141s0071 Kalax.0141s0072 Kalax.0142s0006 Kalax.0142s0021 Kalax.0142s0025 Kalax.0142s0048 Kalax.0142s0050 Kalax.0142s0061 Kalax.0142s0073 Kalax.0143s0015
Kalax.0143s0061 Kalax.0144s0011 Kalax.0144s0018 Kalax.0144s0038 Kalax.0144s0045 Kalax.0144s0049 Kalax.0144s0054 Kalax.0144s0066 Kalax.0145s0003 Kalax.0145s0016 Kalax.0145s0024 Kalax.0145s0041 Kalax.0145s0046 Kalax.0145s0056 Kalax.0146s0003 Kalax.0146s0004 Kalax.0146s0010 Kalax.0146s0033 Kalax.0146s0058 Kalax.0146s0061 Kalax.0146s0073 Kalax.0146s0085 Kalax.0146s0088 Kalax.0147s0006 Kalax.0147s0020
Kalax.0147s0022 Kalax.0147s0023 Kalax.0147s0039 Kalax.0147s0052 Kalax.0147s0053 Kalax.0147s0060 Kalax.0148s0005 Kalax.0148s0013 Kalax.0148s0027 Kalax.0148s0036 Kalax.0148s0049 Kalax.0149s0007 Kalax.0149s0012 Kalax.0149s0021 Kalax.0149s0044 Kalax.0149s0057 Kalax.0149s0061 Kalax.0149s0066 Kalax.0150s0019 Kalax.0150s0036 Kalax.0150s0039 Kalax.0150s0043 Kalax.0150s0044 Kalax.0150s0055 Kalax.0150s0063
Kalax.0150s0074 Kalax.0151s0053 Kalax.0152s0001 Kalax.0152s0008 Kalax.0152s0019 Kalax.0152s0024 Kalax.0152s0027 Kalax.0152s0055 Kalax.0152s0070 Kalax.0152s0093 Kalax.0152s0095 Kalax.0153s0010 Kalax.0153s0011 Kalax.0153s0020 Kalax.0153s0021 Kalax.0153s0032 Kalax.0154s0021 Kalax.0154s0041 Kalax.0154s0042 Kalax.0154s0045 Kalax.0155s0025 Kalax.0155s0028 Kalax.0155s0030 Kalax.0155s0045 Kalax.0156s0013
Kalax.0156s0021 Kalax.0156s0034 Kalax.0156s0039 Kalax.0156s0044 Kalax.0156s0055 Kalax.0156s0061 Kalax.0156s0063 Kalax.0156s0076 Kalax.0156s0078 Kalax.0157s0049 Kalax.0158s0001 Kalax.0158s0026 Kalax.0158s0030 Kalax.0158s0034 Kalax.0158s0035 Kalax.0158s0040 Kalax.0158s0041 Kalax.0158s0042 Kalax.0158s0052 Kalax.0158s0056 Kalax.0159s0021 Kalax.0159s0024 Kalax.0159s0032 Kalax.0159s0035 Kalax.0159s0055
Kalax.0159s0062 Kalax.0160s0004 Kalax.0160s0019 Kalax.0160s0029 Kalax.0160s0033 Kalax.0160s0039 Kalax.0160s0044 Kalax.0161s0003 Kalax.0161s0031 Kalax.0161s0037 Kalax.0161s0043 Kalax.0161s0044 Kalax.0161s0046 Kalax.0162s0004 Kalax.0162s0006 Kalax.0162s0011 Kalax.0162s0028 Kalax.0162s0029 Kalax.0162s0034 Kalax.0162s0042 Kalax.0162s0052 Kalax.0162s0060 Kalax.0162s0068 Kalax.0162s0084 Kalax.0162s0090
Kalax.0162s0095 Kalax.0162s0104 Kalax.0162s0106 Kalax.0163s0010 Kalax.0163s0012 Kalax.0163s0029 Kalax.0163s0030 Kalax.0163s0031 Kalax.0164s0008 Kalax.0164s0029 Kalax.0164s0032 Kalax.0164s0049 Kalax.0164s0052 Kalax.0164s0062 Kalax.0164s0064 Kalax.0164s0065 Kalax.0164s0092 Kalax.0164s0093 Kalax.0164s0098 Kalax.0165s0009 Kalax.0165s0029 Kalax.0165s0056 Kalax.0165s0057 Kalax.0166s0030 Kalax.0166s0037
Kalax.0166s0045 Kalax.0166s0074 Kalax.0167s0012 Kalax.0167s0018 Kalax.0168s0016 Kalax.0168s0029 Kalax.0168s0040 Kalax.0168s0059 Kalax.0168s0070 Kalax.0168s0073 Kalax.0168s0074 Kalax.0168s0078 Kalax.0169s0017 Kalax.0169s0018 Kalax.0169s0060 Kalax.0170s0029 Kalax.0170s0053 Kalax.0171s0004 Kalax.0172s0009 Kalax.0172s0012 Kalax.0172s0021 Kalax.0172s0029 Kalax.0172s0032 Kalax.0172s0037 Kalax.0172s0046
Kalax.0173s0011 Kalax.0173s0014 Kalax.0173s0017 Kalax.0173s0042 Kalax.0173s0059 Kalax.0174s0003 Kalax.0174s0008 Kalax.0174s0011 Kalax.0174s0015 Kalax.0174s0016 Kalax.0174s0017 Kalax.0174s0030 Kalax.0174s0031 Kalax.0174s0035 Kalax.0174s0045 Kalax.0174s0050 Kalax.0174s0051 Kalax.0174s0057 Kalax.0175s0038 Kalax.0175s0041 Kalax.0176s0027 Kalax.0176s0034 Kalax.0176s0056 Kalax.0176s0062 Kalax.0177s0018
Kalax.0177s0021 Kalax.0177s0030 Kalax.0177s0033 Kalax.0177s0034 Kalax.0177s0039 Kalax.0177s0041 Kalax.0177s0044 Kalax.0177s0045 Kalax.0177s0047 Kalax.0177s0048 Kalax.0177s0049 Kalax.0177s0073 Kalax.0177s0076 Kalax.0177s0084 Kalax.0177s0085 Kalax.0177s0087 Kalax.0177s0088 Kalax.0178s0017 Kalax.0178s0020 Kalax.0178s0028 Kalax.0178s0044 Kalax.0178s0046 Kalax.0178s0066 Kalax.0178s0091 Kalax.0178s0092
Kalax.0179s0009 Kalax.0179s0012 Kalax.0179s0030 Kalax.0179s0035 Kalax.0179s0040 Kalax.0179s0046 Kalax.0179s0048 Kalax.0179s0052 Kalax.0179s0075 Kalax.0180s0046 Kalax.0180s0047 Kalax.0180s0055 Kalax.0180s0058 Kalax.0180s0065 Kalax.0181s0002 Kalax.0181s0010 Kalax.0181s0028 Kalax.0181s0052 Kalax.0181s0065 Kalax.0181s0067 Kalax.0181s0068 Kalax.0181s0070 Kalax.0181s0071 Kalax.0182s0007 Kalax.0182s0008
Kalax.0182s0010 Kalax.0182s0021 Kalax.0182s0038 Kalax.0182s0052 Kalax.0182s0066 Kalax.0182s0068 Kalax.0182s0074 Kalax.0183s0012 Kalax.0183s0025 Kalax.0183s0034 Kalax.0183s0048 Kalax.0183s0057 Kalax.0183s0063 Kalax.0184s0014 Kalax.0184s0024 Kalax.0185s0024 Kalax.0185s0026 Kalax.0185s0030 Kalax.0185s0031 Kalax.0185s0033 Kalax.0185s0036 Kalax.0185s0050 Kalax.0186s0002 Kalax.0186s0015 Kalax.0186s0022
Kalax.0186s0026 Kalax.0186s0057 Kalax.0186s0060 Kalax.0186s0061 Kalax.0187s0013 Kalax.0187s0036 Kalax.0187s0069 Kalax.0188s0041 Kalax.0189s0017 Kalax.0189s0021 Kalax.0189s0022 Kalax.0189s0030 Kalax.0189s0035 Kalax.0189s0037 Kalax.0189s0045 Kalax.0189s0050 Kalax.0189s0058 Kalax.0189s0062 Kalax.0189s0067 Kalax.0189s0073 Kalax.0189s0074 Kalax.0190s0026 Kalax.0190s0037 Kalax.0190s0059 Kalax.0190s0061
Kalax.0191s0004 Kalax.0191s0034 Kalax.0191s0035 Kalax.0191s0036 Kalax.0191s0039 Kalax.0191s0040 Kalax.0192s0003 Kalax.0192s0006 Kalax.0192s0009 Kalax.0192s0052 Kalax.0193s0007 Kalax.0193s0020 Kalax.0193s0030 Kalax.0193s0055 Kalax.0194s0001 Kalax.0194s0025 Kalax.0194s0043 Kalax.0195s0002 Kalax.0195s0006 Kalax.0195s0010 Kalax.0195s0021 Kalax.0195s0023 Kalax.0195s0024 Kalax.0195s0029 Kalax.0195s0032
Kalax.0195s0035 Kalax.0195s0036 Kalax.0195s0037 Kalax.0195s0055 Kalax.0196s0004 Kalax.0196s0012 Kalax.0196s0026 Kalax.0196s0028 Kalax.0196s0039 Kalax.0196s0060 Kalax.0196s0074 Kalax.0196s0087 Kalax.0196s0098 Kalax.0197s0003 Kalax.0197s0008 Kalax.0197s0025 Kalax.0197s0030 Kalax.0198s0011 Kalax.0198s0034 Kalax.0199s0012 Kalax.0199s0045 Kalax.0199s0046 Kalax.0199s0053 Kalax.0199s0060 Kalax.0199s0066
Kalax.0200s0004 Kalax.0200s0006 Kalax.0201s0006 Kalax.0201s0016 Kalax.0201s0029 Kalax.0201s0030 Kalax.0201s0034 Kalax.0201s0043 Kalax.0201s0052 Kalax.0201s0058 Kalax.0201s0064 Kalax.0202s0034 Kalax.0202s0051 Kalax.0203s0005 Kalax.0203s0007 Kalax.0203s0008 Kalax.0203s0018 Kalax.0203s0021 Kalax.0203s0028 Kalax.0203s0031 Kalax.0203s0034 Kalax.0203s0036 Kalax.0203s0038 Kalax.0203s0053 Kalax.0204s0008
Kalax.0204s0053 Kalax.0204s0054 Kalax.0204s0055 Kalax.0204s0056 Kalax.0204s0063 Kalax.0204s0072 Kalax.0204s0073 Kalax.0204s0082 Kalax.0205s0006 Kalax.0205s0007 Kalax.0205s0008 Kalax.0205s0010 Kalax.0205s0011 Kalax.0205s0022 Kalax.0205s0035 Kalax.0205s0053 Kalax.0205s0087 Kalax.0206s0021 Kalax.0206s0028 Kalax.0206s0030 Kalax.0206s0041 Kalax.0206s0046 Kalax.0206s0047 Kalax.0206s0064 Kalax.0206s0066
Kalax.0206s0068 Kalax.0207s0027 Kalax.0207s0029 Kalax.0208s0011 Kalax.0208s0018 Kalax.0208s0047 Kalax.0209s0016 Kalax.0209s0032 Kalax.0209s0047 Kalax.0209s0055 Kalax.0210s0025 Kalax.0210s0058 Kalax.0210s0059 Kalax.0210s0065 Kalax.0210s0069 Kalax.0211s0017 Kalax.0211s0029 Kalax.0211s0037 Kalax.0211s0045 Kalax.0211s0051 Kalax.0211s0053 Kalax.0212s0017 Kalax.0212s0018 Kalax.0213s0001 Kalax.0213s0009
Kalax.0213s0012 Kalax.0213s0019 Kalax.0213s0029 Kalax.0213s0038 Kalax.0213s0053 Kalax.0214s0008 Kalax.0214s0009 Kalax.0214s0013 Kalax.0214s0032 Kalax.0216s0033 Kalax.0216s0034 Kalax.0216s0035 Kalax.0216s0041 Kalax.0216s0050 Kalax.0216s0052 Kalax.0216s0057 Kalax.0216s0064 Kalax.0217s0002 Kalax.0217s0013 Kalax.0217s0025 Kalax.0217s0044 Kalax.0217s0045 Kalax.0217s0068 Kalax.0217s0079 Kalax.0218s0040
Kalax.0218s0060 Kalax.0218s0064 Kalax.0218s0077 Kalax.0218s0078 Kalax.0219s0007 Kalax.0220s0002 Kalax.0220s0030 Kalax.0220s0031 Kalax.0220s0047 Kalax.0221s0021 Kalax.0221s0024 Kalax.0222s0002 Kalax.0222s0010 Kalax.0222s0019 Kalax.0222s0024 Kalax.0222s0025 Kalax.0222s0037 Kalax.0223s0009 Kalax.0223s0018 Kalax.0223s0020 Kalax.0223s0038 Kalax.0224s0004 Kalax.0224s0008 Kalax.0224s0041 Kalax.0224s0043
Kalax.0225s0006 Kalax.0225s0007 Kalax.0225s0018 Kalax.0225s0051 Kalax.0225s0058 Kalax.0226s0009 Kalax.0226s0013 Kalax.0227s0008 Kalax.0227s0012 Kalax.0227s0024 Kalax.0227s0042 Kalax.0228s0015 Kalax.0228s0034 Kalax.0228s0036 Kalax.0228s0037 Kalax.0229s0009 Kalax.0229s0011 Kalax.0229s0018 Kalax.0229s0041 Kalax.0229s0052 Kalax.0229s0073 Kalax.0230s0001 Kalax.0230s0018 Kalax.0230s0040 Kalax.0230s0048
Kalax.0231s0001 Kalax.0231s0002 Kalax.0231s0029 Kalax.0231s0055 Kalax.0232s0010 Kalax.0232s0013 Kalax.0232s0017 Kalax.0232s0023 Kalax.0232s0036 Kalax.0232s0037 Kalax.0232s0052 Kalax.0232s0055 Kalax.0232s0057 Kalax.0232s0058 Kalax.0233s0002 Kalax.0233s0029 Kalax.0233s0033 Kalax.0233s0034 Kalax.0233s0035 Kalax.0233s0042 Kalax.0233s0043 Kalax.0233s0053 Kalax.0234s0058 Kalax.0234s0071 Kalax.0236s0024
Kalax.0236s0026 Kalax.0236s0055 Kalax.0236s0061 Kalax.0237s0015 Kalax.0237s0021 Kalax.0237s0029 Kalax.0238s0028 Kalax.0238s0034 Kalax.0238s0058 Kalax.0238s0071 Kalax.0239s0002 Kalax.0239s0005 Kalax.0239s0012 Kalax.0239s0015 Kalax.0239s0022 Kalax.0239s0024 Kalax.0239s0029 Kalax.0239s0030 Kalax.0239s0038 Kalax.0239s0039 Kalax.0239s0044 Kalax.0239s0048 Kalax.0239s0068 Kalax.0240s0017 Kalax.0241s0004
Kalax.0241s0035 Kalax.0241s0040 Kalax.0241s0044 Kalax.0241s0045 Kalax.0241s0046 Kalax.0241s0053 Kalax.0241s0056 Kalax.0241s0060 Kalax.0241s0066 Kalax.0241s0070 Kalax.0242s0005 Kalax.0242s0013 Kalax.0242s0016 Kalax.0242s0020 Kalax.0243s0012 Kalax.0243s0015 Kalax.0243s0026 Kalax.0244s0007 Kalax.0244s0010 Kalax.0244s0019 Kalax.0244s0024 Kalax.0244s0026 Kalax.0244s0041 Kalax.0244s0049 Kalax.0245s0001
Kalax.0245s0005 Kalax.0245s0026 Kalax.0246s0010 Kalax.0246s0016 Kalax.0246s0020 Kalax.0246s0028 Kalax.0247s0016 Kalax.0247s0039 Kalax.0247s0045 Kalax.0247s0049 Kalax.0247s0053 Kalax.0248s0017 Kalax.0248s0023 Kalax.0248s0026 Kalax.0248s0035 Kalax.0248s0036 Kalax.0248s0040 Kalax.0248s0048 Kalax.0249s0008 Kalax.0249s0009 Kalax.0249s0011 Kalax.0249s0014 Kalax.0249s0030 Kalax.0250s0020 Kalax.0251s0026
Kalax.0251s0036 Kalax.0252s0013 Kalax.0252s0021 Kalax.0252s0022 Kalax.0252s0027 Kalax.0252s0028 Kalax.0252s0036 Kalax.0253s0003 Kalax.0253s0026 Kalax.0253s0051 Kalax.0253s0053 Kalax.0253s0054 Kalax.0254s0009 Kalax.0254s0026 Kalax.0254s0034 Kalax.0254s0035 Kalax.0254s0037 Kalax.0255s0030 Kalax.0255s0031 Kalax.0256s0001 Kalax.0256s0002 Kalax.0256s0006 Kalax.0256s0009 Kalax.0256s0016 Kalax.0256s0026
Kalax.0256s0050 Kalax.0256s0052 Kalax.0257s0015 Kalax.0258s0003 Kalax.0258s0033 Kalax.0258s0035 Kalax.0258s0043 Kalax.0258s0062 Kalax.0258s0065 Kalax.0258s0073 Kalax.0260s0037 Kalax.0261s0016 Kalax.0261s0030 Kalax.0261s0036 Kalax.0262s0007 Kalax.0262s0020 Kalax.0262s0023 Kalax.0262s0033 Kalax.0262s0049 Kalax.0262s0051 Kalax.0262s0055 Kalax.0262s0058 Kalax.0262s0063 Kalax.0263s0001 Kalax.0263s0007
Kalax.0263s0008 Kalax.0263s0009 Kalax.0263s0015 Kalax.0263s0028 Kalax.0263s0038 Kalax.0263s0047 Kalax.0263s0055 Kalax.0263s0056 Kalax.0263s0057 Kalax.0263s0058 Kalax.0263s0069 Kalax.0264s0016 Kalax.0264s0020 Kalax.0264s0026 Kalax.0265s0001 Kalax.0265s0004 Kalax.0265s0010 Kalax.0265s0012 Kalax.0265s0038 Kalax.0266s0001 Kalax.0266s0010 Kalax.0266s0033 Kalax.0266s0045 Kalax.0267s0004 Kalax.0267s0006
Kalax.0267s0023 Kalax.0267s0044 Kalax.0267s0063 Kalax.0267s0065 Kalax.0268s0001 Kalax.0268s0024 Kalax.0268s0054 Kalax.0269s0031 Kalax.0269s0043 Kalax.0269s0045 Kalax.0270s0021 Kalax.0270s0026 Kalax.0270s0031 Kalax.0270s0032 Kalax.0270s0054 Kalax.0271s0021 Kalax.0271s0028 Kalax.0272s0042 Kalax.0273s0012 Kalax.0273s0024 Kalax.0273s0044 Kalax.0273s0045 Kalax.0273s0049 Kalax.0274s0014 Kalax.0274s0016
Kalax.0274s0019 Kalax.0274s0031 Kalax.0274s0032 Kalax.0274s0038 Kalax.0275s0005 Kalax.0275s0019 Kalax.0275s0038 Kalax.0275s0041 Kalax.0275s0054 Kalax.0276s0009 Kalax.0276s0018 Kalax.0276s0026 Kalax.0277s0014 Kalax.0277s0056 Kalax.0277s0060 Kalax.0277s0062 Kalax.0277s0064 Kalax.0277s0065 Kalax.0278s0010 Kalax.0278s0035 Kalax.0278s0043 Kalax.0278s0044 Kalax.0278s0055 Kalax.0279s0003 Kalax.0279s0004
Kalax.0279s0008 Kalax.0279s0013 Kalax.0279s0014 Kalax.0279s0020 Kalax.0279s0023 Kalax.0279s0025 Kalax.0279s0050 Kalax.0279s0058 Kalax.0280s0010 Kalax.0280s0038 Kalax.0280s0042 Kalax.0281s0006 Kalax.0281s0027 Kalax.0282s0024 Kalax.0283s0018 Kalax.0283s0049 Kalax.0283s0053 Kalax.0283s0054 Kalax.0284s0016 Kalax.0284s0026 Kalax.0284s0048 Kalax.0285s0023 Kalax.0285s0045 Kalax.0286s0022 Kalax.0286s0025
Kalax.0287s0012 Kalax.0287s0013 Kalax.0288s0031 Kalax.0289s0004 Kalax.0289s0005 Kalax.0289s0028 Kalax.0289s0030 Kalax.0289s0045 Kalax.0289s0046 Kalax.0290s0001 Kalax.0290s0002 Kalax.0290s0003 Kalax.0290s0018 Kalax.0291s0015 Kalax.0291s0016 Kalax.0291s0024 Kalax.0291s0031 Kalax.0292s0001 Kalax.0292s0019 Kalax.0292s0040 Kalax.0293s0003 Kalax.0293s0029 Kalax.0294s0009 Kalax.0294s0012 Kalax.0294s0014
Kalax.0294s0021 Kalax.0294s0022 Kalax.0294s0032 Kalax.0295s0014 Kalax.0296s0006 Kalax.0296s0012 Kalax.0296s0046 Kalax.0297s0005 Kalax.0297s0012 Kalax.0297s0013 Kalax.0297s0030 Kalax.0297s0040 Kalax.0297s0041 Kalax.0297s0053 Kalax.0297s0054 Kalax.0297s0055 Kalax.0298s0008 Kalax.0298s0011 Kalax.0298s0019 Kalax.0298s0023 Kalax.0298s0024 Kalax.0298s0040 Kalax.0298s0054 Kalax.0298s0057 Kalax.0298s0058
Kalax.0298s0059 Kalax.0298s0060 Kalax.0299s0010 Kalax.0299s0029 Kalax.0300s0007 Kalax.0300s0009 Kalax.0300s0021 Kalax.0300s0031 Kalax.0300s0034 Kalax.0300s0039 Kalax.0300s0041 Kalax.0300s0050 Kalax.0300s0051 Kalax.0302s0022 Kalax.0302s0041 Kalax.0302s0042 Kalax.0302s0051 Kalax.0302s0056 Kalax.0303s0010 Kalax.0303s0028 Kalax.0303s0029 Kalax.0303s0031 Kalax.0303s0041 Kalax.0304s0036 Kalax.0305s0034
Kalax.0305s0036 Kalax.0305s0040 Kalax.0305s0041 Kalax.0306s0012 Kalax.0306s0017 Kalax.0307s0039 Kalax.0308s0011 Kalax.0308s0028 Kalax.0308s0035 Kalax.0308s0037 Kalax.0309s0021 Kalax.0309s0026 Kalax.0310s0002 Kalax.0310s0005 Kalax.0310s0010 Kalax.0310s0014 Kalax.0310s0025 Kalax.0310s0028 Kalax.0310s0064 Kalax.0310s0068 Kalax.0311s0004 Kalax.0311s0010 Kalax.0311s0024 Kalax.0311s0026 Kalax.0311s0048
Kalax.0312s0010 Kalax.0312s0011 Kalax.0312s0029 Kalax.0313s0029 Kalax.0313s0030 Kalax.0314s0015 Kalax.0314s0016 Kalax.0314s0034 Kalax.0314s0041 Kalax.0315s0021 Kalax.0315s0031 Kalax.0315s0034 Kalax.0316s0018 Kalax.0316s0024 Kalax.0316s0046 Kalax.0317s0028 Kalax.0317s0030 Kalax.0317s0031 Kalax.0318s0030 Kalax.0318s0036 Kalax.0319s0017 Kalax.0319s0019 Kalax.0319s0029 Kalax.0319s0038 Kalax.0319s0049
Kalax.0320s0012 Kalax.0320s0013 Kalax.0320s0019 Kalax.0320s0037 Kalax.0320s0042 Kalax.0321s0045 Kalax.0322s0021 Kalax.0322s0032 Kalax.0322s0043 Kalax.0322s0046 Kalax.0324s0004 Kalax.0324s0005 Kalax.0324s0007 Kalax.0324s0008 Kalax.0324s0021 Kalax.0325s0006 Kalax.0325s0026 Kalax.0325s0027 Kalax.0326s0014 Kalax.0326s0030 Kalax.0327s0017 Kalax.0327s0036 Kalax.0327s0040 Kalax.0327s0041 Kalax.0328s0011
Kalax.0328s0048 Kalax.0329s0005 Kalax.0329s0008 Kalax.0329s0012 Kalax.0329s0019 Kalax.0329s0027 Kalax.0329s0034 Kalax.0330s0009 Kalax.0330s0014 Kalax.0331s0020 Kalax.0331s0032 Kalax.0332s0006 Kalax.0332s0018 Kalax.0332s0019 Kalax.0332s0035 Kalax.0333s0029 Kalax.0333s0036 Kalax.0335s0004 Kalax.0335s0019 Kalax.0335s0020 Kalax.0335s0031 Kalax.0336s0006 Kalax.0336s0022 Kalax.0336s0033 Kalax.0336s0037
Kalax.0336s0053 Kalax.0337s0008 Kalax.0337s0015 Kalax.0337s0022 Kalax.0337s0024 Kalax.0337s0034 Kalax.0338s0025 Kalax.0339s0003 Kalax.0339s0026 Kalax.0339s0029 Kalax.0340s0023 Kalax.0340s0029 Kalax.0340s0034 Kalax.0341s0003 Kalax.0341s0016 Kalax.0341s0017 Kalax.0341s0031 Kalax.0341s0055 Kalax.0341s0061 Kalax.0342s0006 Kalax.0342s0035 Kalax.0343s0011 Kalax.0343s0012 Kalax.0344s0008 Kalax.0344s0009
Kalax.0345s0008 Kalax.0345s0014 Kalax.0345s0020 Kalax.0345s0021 Kalax.0345s0022 Kalax.0345s0023 Kalax.0345s0025 Kalax.0346s0009 Kalax.0346s0027 Kalax.0346s0036 Kalax.0346s0037 Kalax.0347s0019 Kalax.0347s0041 Kalax.0347s0046 Kalax.0347s0047 Kalax.0348s0033 Kalax.0348s0035 Kalax.0349s0005 Kalax.0349s0010 Kalax.0349s0013 Kalax.0350s0022 Kalax.0350s0023 Kalax.0351s0018 Kalax.0351s0021 Kalax.0351s0022
Kalax.0351s0041 Kalax.0351s0043 Kalax.0351s0058 Kalax.0352s0024 Kalax.0352s0030 Kalax.0352s0033 Kalax.0352s0041 Kalax.0352s0046 Kalax.0352s0057 Kalax.0353s0018 Kalax.0353s0025 Kalax.0354s0010 Kalax.0354s0017 Kalax.0354s0027 Kalax.0354s0031 Kalax.0354s0042 Kalax.0355s0015 Kalax.0355s0016 Kalax.0356s0006 Kalax.0357s0025 Kalax.0358s0029 Kalax.0359s0026 Kalax.0360s0009 Kalax.0360s0017 Kalax.0360s0028
Kalax.0360s0052 Kalax.0361s0038 Kalax.0361s0039 Kalax.0362s0008 Kalax.0362s0015 Kalax.0362s0018 Kalax.0362s0025 Kalax.0362s0037 Kalax.0363s0012 Kalax.0363s0013 Kalax.0364s0002 Kalax.0364s0004 Kalax.0364s0011 Kalax.0364s0023 Kalax.0364s0025 Kalax.0364s0033 Kalax.0364s0038 Kalax.0365s0023 Kalax.0365s0030 Kalax.0366s0032 Kalax.0367s0013 Kalax.0367s0014 Kalax.0368s0018 Kalax.0368s0019 Kalax.0369s0020
Kalax.0370s0003 Kalax.0370s0023 Kalax.0370s0034 Kalax.0371s0055 Kalax.0372s0020 Kalax.0372s0024 Kalax.0372s0031 Kalax.0373s0013 Kalax.0373s0028 Kalax.0373s0032 Kalax.0373s0033 Kalax.0374s0025 Kalax.0375s0010 Kalax.0375s0011 Kalax.0375s0014 Kalax.0375s0015 Kalax.0375s0026 Kalax.0375s0028 Kalax.0375s0032 Kalax.0375s0034 Kalax.0375s0038 Kalax.0375s0043 Kalax.0375s0050 Kalax.0375s0053 Kalax.0375s0055
Kalax.0376s0017 Kalax.0377s0022 Kalax.0377s0031 Kalax.0379s0018 Kalax.0379s0033 Kalax.0380s0025 Kalax.0381s0001 Kalax.0381s0019 Kalax.0381s0028 Kalax.0382s0015 Kalax.0383s0004 Kalax.0383s0016 Kalax.0383s0033 Kalax.0384s0004 Kalax.0384s0006 Kalax.0384s0017 Kalax.0384s0032 Kalax.0385s0015 Kalax.0385s0024 Kalax.0385s0034 Kalax.0386s0034 Kalax.0387s0001 Kalax.0387s0037 Kalax.0387s0040 Kalax.0387s0042
Kalax.0387s0043 Kalax.0387s0049 Kalax.0387s0053 Kalax.0388s0001 Kalax.0388s0012 Kalax.0388s0015 Kalax.0388s0016 Kalax.0388s0021 Kalax.0388s0027 Kalax.0388s0028 Kalax.0389s0012 Kalax.0389s0017 Kalax.0389s0023 Kalax.0389s0030 Kalax.0390s0003 Kalax.0390s0004 Kalax.0390s0013 Kalax.0390s0023 Kalax.0391s0015 Kalax.0391s0017 Kalax.0391s0030 Kalax.0391s0031 Kalax.0393s0014 Kalax.0393s0020 Kalax.0393s0032
Kalax.0393s0039 Kalax.0394s0040 Kalax.0394s0041 Kalax.0394s0051 Kalax.0395s0004 Kalax.0395s0013 Kalax.0395s0021 Kalax.0395s0037 Kalax.0396s0007 Kalax.0396s0021 Kalax.0396s0024 Kalax.0396s0025 Kalax.0396s0037 Kalax.0397s0002 Kalax.0397s0023 Kalax.0398s0027 Kalax.0398s0031 Kalax.0399s0022 Kalax.0399s0027 Kalax.0399s0032 Kalax.0399s0046 Kalax.0400s0021 Kalax.0400s0023 Kalax.0400s0029 Kalax.0401s0002
Kalax.0401s0008 Kalax.0401s0009 Kalax.0401s0010 Kalax.0402s0016 Kalax.0402s0027 Kalax.0402s0031 Kalax.0402s0045 Kalax.0403s0008 Kalax.0403s0009 Kalax.0403s0010 Kalax.0403s0021 Kalax.0404s0015 Kalax.0406s0011 Kalax.0407s0010 Kalax.0407s0015 Kalax.0407s0022 Kalax.0407s0025 Kalax.0407s0036 Kalax.0407s0041 Kalax.0407s0042 Kalax.0408s0004 Kalax.0408s0017 Kalax.0408s0021 Kalax.0408s0023 Kalax.0408s0029
Kalax.0409s0006 Kalax.0409s0036 Kalax.0409s0037 Kalax.0409s0038 Kalax.0410s0004 Kalax.0410s0023 Kalax.0410s0039 Kalax.0411s0004 Kalax.0411s0019 Kalax.0411s0026 Kalax.0412s0007 Kalax.0412s0011 Kalax.0413s0022 Kalax.0414s0010 Kalax.0414s0012 Kalax.0414s0032 Kalax.0414s0036 Kalax.0415s0009 Kalax.0415s0011 Kalax.0415s0016 Kalax.0416s0009 Kalax.0417s0013 Kalax.0418s0001 Kalax.0418s0008 Kalax.0418s0034
